A KEGG organism pathway
Organism: Chryseobacterium suipulveris (Prokaryotes > Bacteria > Bacteroidota > Chryseobacterium)
Derived from the reference map by orthology, which does not show that the pathway is active here.
Only part of this genome's gene assignments is listed here.

Reactions:
L-Alanine <=> D-Alanine (R00401, EC 5.1.1.1). Catalysed by Alr-MurF fusion protein: MTP09_00250.
D-Alanine => D-Alanyl-D-alanine. ATP + 2 D-Alanine <=> ADP + Orthophosphate + D-Alanyl-D-alanine (R01150, EC 6.3.2.4). Catalysed by D-alanine-D-alanine ligase: MTP09_03215.
D-Glutamate => UDP-N-acetylmuramoyl-L-alanyl-D-glutamate. ATP + UDP-N-acetylmuramoyl-L-alanine + D-Glutamate <=> ADP + Orthophosphate + UDP-N-acetylmuramoyl-L-alanyl-D-glutamate (R02783, EC 6.3.2.9). Catalysed by UDP-N-acetylmuramoylalanine--D-glutamate ligase: murD (MTP09_14115).
L-Glutamate <=> D-Glutamate (R00260, EC 5.1.1.3). Catalysed by glutamate racemase: murI (MTP09_02375).
LL-2,6-Diaminoheptanedioate <=> meso-2,6-Diaminoheptanedioate (R02735, EC 5.1.1.7). Catalysed by diaminopimelate epimerase: dapF (MTP09_04915).
meso-2,6-Diaminoheptanedioate => L-Lysine. meso-2,6-Diaminoheptanedioate <=> L-Lysine + CO2 (R00451, EC 4.1.1.20). Catalysed by diaminopimelate decarboxylase: lysA (MTP09_01115).

Name of this pathway: D-Amino acid metabolism - Chryseobacterium suipulveris
KEGG pathway csup00470
Class: Metabolism > Metabolism of other amino acids
